A KEGG organism pathway
Organism: Bacteroides cellulosilyticus (Prokaryotes > Bacteria > Bacteroidota > Bacteroides)
The steps and any description are KEGG's general ones. This genome's genes are matched to them by orthology.

Reactions:
  L-Tyrosine => L-Tyrosyl-tRNA(Tyr). ATP + L-Tyrosine + tRNA(Tyr) <=> AMP + Diphosphate + L-Tyrosyl-tRNA(Tyr) (R02918, EC 6.1.1.1). Catalysed by tyrosyl-tRNA synthetase: tyrS (BcellWH2_02922).
  L-Alanine => L-Alanyl-tRNA. ATP + L-Alanine + tRNA(Ala) <=> AMP + Diphosphate + L-Alanyl-tRNA (R03038, EC 6.1.1.7). Catalysed by alanyl-tRNA synthetase: alaS_1 (BcellWH2_03895).
  L-Arginine => L-Arginyl-tRNA(Arg). ATP + L-Arginine + tRNA(Arg) <=> AMP + Diphosphate + L-Arginyl-tRNA(Arg) (R03646, EC 6.1.1.19). Catalysed by arginyl-tRNA synthetase: argS (BcellWH2_03210).
  L-Asparagine => L-Asparaginyl-tRNA(Asn). ATP + L-Asparagine + tRNA(Asn) <=> AMP + Diphosphate + L-Asparaginyl-tRNA(Asn) (R03648, EC 6.1.1.22). Catalysed by asparaginyl-tRNA synthetase: asnS (BcellWH2_01876).
  L-Cysteine => L-Cysteinyl-tRNA(Cys). ATP + L-Cysteine + tRNA(Cys) <=> AMP + Diphosphate + L-Cysteinyl-tRNA(Cys) (R03650, EC 6.1.1.16). Catalysed by cysteinyl-tRNA synthetase: cysS (BcellWH2_02488).
  L-Glutamine => Glutaminyl-tRNA. ATP + L-Glutamine + tRNA(Gln) <=> AMP + Diphosphate + Glutaminyl-tRNA (R03652, EC 6.1.1.18). Catalysed by glutaminyl-tRNA synthetase: glnS (BcellWH2_05086).
  Glycine => Glycyl-tRNA(Gly). ATP + Glycine + tRNA(Gly) <=> AMP + Diphosphate + Glycyl-tRNA(Gly) (R03654, EC 6.1.1.14). Catalysed by glycyl-tRNA synthetase: glyQS (BcellWH2_02252).
  L-Histidine => L-Histidyl-tRNA(His). ATP + L-Histidine + tRNA(His) <=> AMP + Diphosphate + L-Histidyl-tRNA(His) (R03655, EC 6.1.1.21). Catalysed by histidyl-tRNA synthetase: hisS (BcellWH2_01364).
  L-Isoleucine => L-Isoleucyl-tRNA(Ile). ATP + L-Isoleucine + tRNA(Ile) <=> AMP + Diphosphate + L-Isoleucyl-tRNA(Ile) (R03656, EC 6.1.1.5). Catalysed by isoleucyl-tRNA synthetase: ileS (BcellWH2_05471).
  L-Leucine => L-Leucyl-tRNA. ATP + L-Leucine + tRNA(Leu) <=> AMP + Diphosphate + L-Leucyl-tRNA (R03657, EC 6.1.1.4). Catalysed by leucyl-tRNA synthetase: leuS (BcellWH2_02797).
  L-Lysine => L-Lysyl-tRNA. ATP + L-Lysine + tRNA(Lys) <=> AMP + Diphosphate + L-Lysyl-tRNA (R03658, EC 6.1.1.6). Catalysed by lysyl-tRNA synthetase, class II: lysS (BcellWH2_01581).
  L-Methionine => L-Methionyl-tRNA. ATP + L-Methionine + tRNA(Met) <=> AMP + Diphosphate + L-Methionyl-tRNA (R03659, EC 6.1.1.10). Catalysed by methionyl-tRNA synthetase: metG (BcellWH2_03099).
  L-Methionyl-tRNA + 10-Formyltetrahydrofolate <=> Tetrahydrofolate + N-Formylmethionyl-tRNA (R03940, EC 2.1.2.9). Catalysed by methionyl-tRNA formyltransferase: fmt (BcellWH2_01733).
  L-Phenylalanine => L-Phenylalanyl-tRNA(Phe). ATP + L-Phenylalanine + tRNA(Phe) <=> AMP + Diphosphate + L-Phenylalanyl-tRNA(Phe) (R03660, EC 6.1.1.20). Catalysed by phenylalanyl-tRNA synthetase alpha chain: pheS (BcellWH2_01272); phenylalanyl-tRNA synthetase beta chain: pheT (BcellWH2_00526).
  L-Proline => L-Prolyl-tRNA(Pro). ATP + L-Proline + tRNA(Pro) <=> AMP + Diphosphate + L-Prolyl-tRNA(Pro) (R03661, EC 6.1.1.15). Catalysed by prolyl-tRNA synthetase: proS (BcellWH2_00324).
  L-Serine => L-Seryl-tRNA(Ser). ATP + L-Serine + tRNA(Ser) <=> AMP + Diphosphate + L-Seryl-tRNA(Ser) (R03662, EC 6.1.1.11). Catalysed by seryl-tRNA synthetase: serS (BcellWH2_04251).
  L-Threonine => L-Threonyl-tRNA(Thr). ATP + L-Threonine + tRNA(Thr) <=> AMP + Diphosphate + L-Threonyl-tRNA(Thr) (R03663, EC 6.1.1.3). Catalysed by threonyl-tRNA synthetase: thrS (BcellWH2_00876).
  L-Tryptophan => L-Tryptophanyl-tRNA(Trp). ATP + L-Tryptophan + tRNA(Trp) <=> AMP + Diphosphate + L-Tryptophanyl-tRNA(Trp) (R03664, EC 6.1.1.2). Catalysed by tryptophanyl-tRNA synthetase: trpS2 (BcellWH2_01887).
  L-Valine => L-Valyl-tRNA(Val). ATP + L-Valine + tRNA(Val) <=> AMP + Diphosphate + L-Valyl-tRNA(Val) (R03665, EC 6.1.1.9). Catalysed by valyl-tRNA synthetase: valS (BcellWH2_04446).
  L-Aspartate => L-Aspartyl-tRNA(Asp). tRNA(Asp) + L-Aspartate + ATP <=> L-Aspartyl-tRNA(Asp) + Diphosphate + AMP (R05577, EC 6.1.1.12). Catalysed by aspartyl-tRNA synthetase: aspS (BcellWH2_05383).
  L-Glutamate => L-Glutamyl-tRNA(Glu). tRNA(Glu) + L-Glutamate + ATP <=> L-Glutamyl-tRNA(Glu) + Diphosphate + AMP (R05578, EC 6.1.1.17). Catalysed by glutamyl-tRNA synthetase: gltX (BcellWH2_03392).
  L-Serine => L-Seryl-tRNA(Sec). ATP + L-Serine + tRNA(Sec) <=> AMP + Diphosphate + L-Seryl-tRNA(Sec) (R08218, EC 6.1.1.11). Catalysed by seryl-tRNA synthetase: serS.

Other genes on the map:
  BcellWH2_01269: tRNA-Ala [K14218]
  BcellWH2_01474: tRNA-Ala [K14218]
  BcellWH2_01921: tRNA-Ala [K14218]
  BcellWH2_03491: tRNA-Ala [K14218]
  BcellWH2_05188: tRNA-Ala [K14218]
  BcellWH2_00045: tRNA-Arg [K14219]
  BcellWH2_01599: tRNA-Arg [K14219]
  BcellWH2_03203: tRNA-Arg [K14219]
  BcellWH2_05358: tRNA-Arg [K14219]
  BcellWH2_05359: tRNA-Arg [K14219]
  BcellWH2_03229: tRNA-Asn [K14220]
  BcellWH2_03230: tRNA-Asn [K14220]
  BcellWH2_00446: tRNA-Asp [K14221]
  BcellWH2_05048: tRNA-Asp [K14221]
  BcellWH2_04800: tRNA-Cys [K14222]
  BcellWH2_02923: tRNA-Gln [K14223]
  BcellWH2_03938: tRNA-Gln [K14223]
  BcellWH2_00683: tRNA-Glu [K14224]
  BcellWH2_02390: tRNA-Glu [K14224]
  BcellWH2_00325: tRNA-Gly [K14225]
  BcellWH2_00457: tRNA-Gly [K14225]
  BcellWH2_00459: tRNA-Gly [K14225]
  BcellWH2_00462: tRNA-Gly [K14225]
  BcellWH2_02140: tRNA-Gly [K14225]
  BcellWH2_04195: tRNA-Gly [K14225]
  BcellWH2_04785: tRNA-His [K14226]
  BcellWH2_01475: tRNA-Ile [K14227]
  BcellWH2_01922: tRNA-Ile [K14227]
  BcellWH2_03490: tRNA-Ile [K14227]
  BcellWH2_05187: tRNA-Ile [K14227]
  BcellWH2_00458: tRNA-Ser [K14228]
  BcellWH2_00460: tRNA-Leu [K14228]
  BcellWH2_00461: tRNA-Ser [K14228]
  BcellWH2_02139: tRNA-Leu [K14228]
  BcellWH2_02267: tRNA-Leu [K14228]
  BcellWH2_03305: tRNA-Leu [K14228]
  BcellWH2_00643: tRNA-Lys [K14229]
  BcellWH2_00682: tRNA-Lys [K14229]
  BcellWH2_03706: tRNA-Lys [K14229]
  BcellWH2_05458: tRNA-Lys [K14229]
  BcellWH2_01960: tRNA-Met [K14230]
  BcellWH2_03081: tRNA-Met [K14230]
  BcellWH2_03505: tRNA-Met [K14230]
  BcellWH2_01484: tRNA-Phe [K14231]
  BcellWH2_02061: tRNA-Phe [K14231]
  BcellWH2_02062: tRNA-Pro [K14232]
  BcellWH2_03878: tRNA-Pro [K14232]
  BcellWH2_05415: tRNA-Pro [K14232]
  BcellWH2_00684: tRNA-Ser [K14233]
  BcellWH2_01531: tRNA-Ser [K14233]
  BcellWH2_04704: tRNA-Ser [K14233]
  BcellWH2_04734: tRNA-Ser [K14233]
  BcellWH2_04746: tRNA-Ser [K14233]
  BcellWH2_00756: tRNA-Thr [K14234]
  BcellWH2_03399: tRNA-Thr [K14234]
  BcellWH2_03401: tRNA-Thr [K14234]
  BcellWH2_04619: tRNA-Thr [K14234]
  BcellWH2_03403: tRNA-Trp [K14235]
  BcellWH2_04540: tRNA-Trp [K14235]
  BcellWH2_03400: tRNA-Tyr [K14236]
  BcellWH2_04196: tRNA-Tyr [K14236]
  BcellWH2_01879: tRNA-Val [K14237]
  BcellWH2_01880: tRNA-Val [K14237]

This pathway is Aminoacyl-tRNA biosynthesis - Bacteroides cellulosilyticus.
KEGG pathway bcel00970
Class: Genetic Information Processing > Translation
